EMBL GEMs Chlorobium limicola DSM 245: Exchange and demand reactions
Organism: Chlorobium limicola DSM 245
122 reactions.

Boundary reactions, extracellular space, both ways: H2O; H+; 2-Oxobutanoate; 2-Phosphoglycolate; L-Leucine; 3-Methylbutanoic acid; 3-Oxoadipate; 4-Hydroxybenzaldehyde; 4-Hydroxy-benzyl alcohol; 4-Hydroxybenzoate; L-Alanine; Chloride; 5-Methylthio-D-ribose; Acetaldehyde; Acetate; Phosphate; Ammonium; D-Alanyl-D-alanine; L-Asparagine; D-Alanine; Glycine; L-Arginine; Cys-Gly; N-Acetyl-D-glucosamine(anhydrous)N-Acetylmuramic acid; Fe3+; L-Lysine; L-Phenylalanine; Arsenite; Arsenate; Potassium; L-Proline; Methanol; Butanol; Butanesulfonate; Butyrate (n-C4:0); Benzoate; Calcium; Citrate; Magnesium; Mn2+; Co2+; Zinc; Formate; Oxalate; CO2; Cu2+; Cu+; Hydrogen cyanide; O2; D-Lactate; Dimethyl sulfide; Dimethyl sulfoxide; D-Serine; Phosphoethanolamine KDO(2)-lipid (A); D-Galacturonate; Hexadecanoate (n-C16:0); Ethanolamine; Ethanol; H2; Fe2+; Fe-enterobactin; D-Fructose; Sn-Glycero-3-phosphoethanolamine; Galactitol; D-Glucarate; D-Glucuronate; Glycerol; 4-Amino-4-deoxy-L-arabinose modified core oligosaccharide lipid A (G. metallireducens, variant 2); Guanine; Hydrogen sulfide; Protoheme; 4-Hydroxyphenylacetate; Hypoxanthine; Isobutyrate; Indole 3 acetaldehyde; L-Isoleucine; Myo-Inositol; KDO(2)-lipid IV(A); L-alanine-L-glutamate; L-Lactate; D-Mannose; Two linked disacharide pentapeptide murein units (uncrosslinked, middle of chain); Two disacharide linked murein units, pentapeptide crosslinked tetrapeptide (A2pm->D-ala) (middle of chain); Two disacharide linked murein units, pentapeptide corsslinked tripeptide (A2pm->A2pm) (middle of chain); Three linked disacharide pentapeptide murein units (uncrosslinked, middle of chain); Three disacharide linked murein units (pentapeptide crosslinked tetrapeptide (A2pm->D-ala) tetrapeptide corsslinked tetrapeptide (A2pm->D-ala)) (middle of chain); Molybdate; Undecaprenyl-diphospho-N-acetylmuramoyl-(N-acetylglucosamine)-L-ala-D-glu-meso-2,6-diaminopimeloyl-D-ala-D-ala; Undecaprenyl diphosphate; Methanesulfonate; Nitrous oxide; Nitrogen; Nicotinate; Nitrite; Nitrate; Nitric oxide; Undecaprenyl diphosphate galactose-rhamnose-mannose-abequose-acetyl; Orotate; Phenylacetic acid; Propionate (n-C3:0); 1-Propanol; L-Prolinylglycine; Pyruvate; Sulfate; L-Valine; Spermidine; Thiocyanate; D-Ribose; Salmochelin-S4; Sulfite; Sulfur; Toluene; Trehalose; Thiosulfate; Tetradecenoate (n-C14:1); Undecaprenyl phosphate.
Boundary reactions, cytosol, leaves the system: P-Cresol; 4-Hydroxy-benzyl alcohol; 5'-deoxyribose; Lipoate (protein bound); Molybdate; Siroheme.